Organism: Sodiomyces alkalinus F11. Proteins placed by automatic annotation (unreviewed entries).

Sub-pathway: 2-oxobutanoate from L-threonine
Step 1 of 1: threonine ammonia-lyase (EC 4.3.1.19). Genes: SODALDRAFT_329244 (A0A3N2PKU9)
  L-threonine = 2-oxobutanoate + NH4(+) [RHEA:22108]

Sub-pathway: L-isoleucine from 2-oxobutanoate
Step 1 of 4: acetolactate synthase (EC 2.2.1.6). Genes: SODALDRAFT_272293 (A0A3N2Q361)
  2 pyruvate + H(+) = (2S)-2-acetolactate + CO2 [RHEA:25249]
Step 2 of 4: ketol-acid reductoisomerase (NADP(+)) (EC 1.1.1.86); ketol-acid reductoisomerase [NAD(P)(+)] (EC 1.1.1.383). Genes: SODALDRAFT_329519 (A0A3N2PK09)
  (2R)-2,3-dihydroxy-3-methylbutanoate + NADP(+) = (2S)-2-acetolactate + NADPH + H(+) [RHEA:22068]
  (2R,3R)-2,3-dihydroxy-3-methylpentanoate + NADP(+) = (S)-2-ethyl-2-hydroxy-3-oxobutanoate + NADPH + H(+) [RHEA:13493]
Step 3 of 4: dihydroxy-acid dehydratase (EC 4.2.1.9). Genes: SODALDRAFT_333872 (A0A3N2PUB3)
  (2R)-2,3-dihydroxy-3-methylbutanoate = 3-methyl-2-oxobutanoate + H2O [RHEA:24809]
  (2R,3R)-2,3-dihydroxy-3-methylpentanoate = (S)-3-methyl-2-oxopentanoate + H2O [RHEA:27694]
Step 3 of 4: dihydroxy-acid dehydratase (EC 4.2.1.9). Genes: SODALDRAFT_309487 (A0A3N2PZG1)
  (2R,3R)-2,3-dihydroxy-3-methylpentanoate = (S)-3-methyl-2-oxopentanoate + H2O [RHEA:27694]
  (2R)-2,3-dihydroxy-3-methylbutanoate = 3-methyl-2-oxobutanoate + H2O [RHEA:24809]

Not placed at a step:
Other members. Genes: SODALDRAFT_342431 (A0A3N2Q9M3)

Pathway: L-isoleucine biosynthesis (amino-acid biosynthesis) in Sodiomyces alkalinus F11.
